ADP-L-glycero-beta-D-manno-heptose biosynthesis in Veillonella montpellierensis DNF00314

Class: Nucleotide-sugar biosynthesis. Proteins placed by automatic annotation (unreviewed entries).

Sub-pathway: ADP-L-glycero-beta-D-manno-heptose from D-glycero-beta-D-manno-heptose 7-phosphate
Step 1 of 4: D-glycero-beta-D-manno-heptose-7-phosphate kinase (EC 2.7.1.167); D-glycero-beta-D-manno-heptose 1-phosphate adenylyltransferase (EC 2.7.7.70). Genes: hldE (HMPREF0872_01645, A0A096ANS4)
  D-glycero-beta-D-manno-heptose 7-phosphate + ATP = D-glycero-beta-D-manno-heptose 1,7-bisphosphate + ADP + H(+) [RHEA:27473]
  D-glycero-beta-D-manno-heptose 1-phosphate + ATP + H(+) = ADP-D-glycero-beta-D-manno-heptose + diphosphate [RHEA:27465]
Step 4 of 4: ADP-glyceromanno-heptose 6-epimerase (EC 5.1.3.20). Genes: rfaD (HMPREF0872_01640, A0A096ANJ2)
  ADP-D-glycero-beta-D-manno-heptose = ADP-L-glycero-beta-D-manno-heptose [RHEA:17577]
